Pathway: Thiamine metabolism - Streptomyces actuosus
KEGG pathway sact00730
Organism: Streptomyces actuosus (Prokaryotes > Bacteria > Actinomycetota > Streptomyces)
Derived from the reference map by orthology, which does not show that the pathway is active here.
Only part of this genome's gene assignments is listed here.
Class: Metabolism > Metabolism of cofactors and vitamins

Thiamine biosynthesis, prokaryotes, AIR (+ DXP/tyrosine) => TMP/TPP (module M00127, partly present):
Step 1: Sulfur-carrier protein => Adenylyl-[sulfur-carrier protein]. Reaction R07459.
Step 2: Adenylyl-[sulfur-carrier protein] => Thiocarboxy-[sulfur-carrier protein]. Reaction R07461.
Step 3: New starting compound: L-Tyrosine => Iminoglycine. L-Tyrosine + S-Adenosyl-L-methionine + Reduced acceptor <=> Iminoglycine + 4-Cresol + 5'-Deoxyadenosine + L-Methionine + Acceptor (R10246, EC 4.1.99.19). Catalysed by 2-iminoacetate synthase: nocL (DMT42_23170).
Step 4: 1-Deoxy-D-xylulose 5-phosphate + Iminoglycine + Thiocarboxy-[sulfur-carrier protein] => 2-[(2R,5Z)-2-Carboxy-4-methylthiazol-5(2H)-ylidene]ethyl phosphate. 1-Deoxy-D-xylulose 5-phosphate + Iminoglycine + Thiocarboxy-[sulfur-carrier protein] <=> 2-[(2R,5Z)-2-Carboxy-4-methylthiazol-5(2H)-ylidene]ethyl phosphate + Sulfur-carrier protein + 2 H2O (R10247, EC 2.8.1.10). Catalysed by thiazole synthase: DMT42_10550.
Step 5: 2-[(2R,5Z)-2-Carboxy-4-methylthiazol-5(2H)-ylidene]ethyl phosphate => 2-(2-Carboxy-4-methylthiazol-5-yl)ethyl phosphate. Reaction R09977.
Step 6: New starting compound: Aminoimidazole ribotide => 4-Amino-2-methyl-5-(phosphooxymethyl)pyrimidine. Aminoimidazole ribotide + S-Adenosyl-L-methionine <=> 4-Amino-2-methyl-5-(phosphooxymethyl)pyrimidine + 5'-Deoxyadenosine + L-Methionine + Formate + CO (R03472, EC 4.1.99.17). Catalysed by phosphomethylpyrimidine synthase: DMT42_19385.
Step 7: 4-Amino-2-methyl-5-(phosphooxymethyl)pyrimidine => 4-Amino-5-hydroxymethyl-2-methylpyrimidine diphosphate. ATP + 4-Amino-2-methyl-5-(phosphooxymethyl)pyrimidine <=> ADP + 4-Amino-5-hydroxymethyl-2-methylpyrimidine diphosphate (R04509, EC 2.7.4.7). Catalysed by hydroxymethylpyrimidine/phosphomethylpyrimidine kinase: thiD (DMT42_27800).
Step 8: 4-Amino-5-hydroxymethyl-2-methylpyrimidine diphosphate + 2-(2-Carboxy-4-methylthiazol-5-yl)ethyl phosphate => Thiamin monophosphate. 4-Amino-5-hydroxymethyl-2-methylpyrimidine diphosphate + 2-(2-Carboxy-4-methylthiazol-5-yl)ethyl phosphate <=> Thiamin monophosphate + Diphosphate + CO2 (R10712, EC 2.5.1.3). Catalysed by thiamine-phosphate pyrophosphorylase: DMT42_10520.
Step 9: Thiamin monophosphate => Thiamin diphosphate. ATP + Thiamin monophosphate <=> ADP + Thiamin diphosphate (R00617, EC 2.7.4.16). Catalysed by thiamine-monophosphate kinase: DMT42_27795.

Thiamine salvage pathway, HMP/HET => TMP (module M00899, partly present):
Step 1: 5-(2-Hydroxyethyl)-4-methylthiazole => 4-Methyl-5-(2-phosphooxyethyl)thiazole. Reaction R04448.
Step 2: New starting compound: 4-Amino-5-hydroxymethyl-2-methylpyrimidine => 4-Amino-2-methyl-5-(phosphooxymethyl)pyrimidine. ATP + 4-Amino-5-hydroxymethyl-2-methylpyrimidine <=> ADP + 4-Amino-2-methyl-5-(phosphooxymethyl)pyrimidine (R03471, EC 2.7.1.49). Catalysed by hydroxymethylpyrimidine/phosphomethylpyrimidine kinase: thiD.
Step 3: 4-Amino-2-methyl-5-(phosphooxymethyl)pyrimidine => 4-Amino-5-hydroxymethyl-2-methylpyrimidine diphosphate. Reaction R04509 (thiD), as in step 7 of module M00127.
Step 4: 4-Amino-5-hydroxymethyl-2-methylpyrimidine diphosphate + 4-Methyl-5-(2-phosphooxyethyl)thiazole => Thiamin monophosphate. 4-Amino-5-hydroxymethyl-2-methylpyrimidine diphosphate + 4-Methyl-5-(2-phosphooxyethyl)thiazole <=> Diphosphate + Thiamin monophosphate (R03223, EC 2.5.1.3). Catalysed by thiamine-phosphate pyrophosphorylase: DMT42_10520.

Further reactions:
- Glycine => Iminoglycine. Glycine + Oxygen <=> Iminoglycine + Hydrogen peroxide (R07463, EC 1.4.3.19). Catalysed by glycine oxidase: thiO (DMT42_10540).
- Thiamin monophosphate => Thiamine. Thiamin monophosphate + H2O <=> Thiamine + Orthophosphate (R02135, EC 3.1.3.100). Catalysed by ribosome biogenesis GTPase / thiamine phosphate phosphatase: rsgA (DMT42_25965), rsgA (DMT42_30305).
- Thiamin diphosphate => Thiamin monophosphate. Thiamin diphosphate + H2O <=> Thiamin monophosphate + Orthophosphate (R00615, EC 3.6.1.-). Catalysed by ribosome biogenesis GTPase / thiamine phosphate phosphatase: rsgA.
- Thiamin diphosphate => Thiamin triphosphate. Thiamin diphosphate + ADP <=> Thiamin triphosphate + AMP (R11319, EC 2.7.4.3). Catalysed by adenylate kinase: DMT42_20945, DMT42_23420.
- D-Glyceraldehyde 3-phosphate + Pyruvate => 1-Deoxy-D-xylulose 5-phosphate. Pyruvate + D-Glyceraldehyde 3-phosphate <=> 1-Deoxy-D-xylulose 5-phosphate + CO2 (R05636, EC 2.2.1.7). Catalysed by 1-deoxy-D-xylulose-5-phosphate synthase: DMT42_14185, dxs (DMT42_29605), dxs (DMT42_32495).
- [Enzyme]-cysteine + L-Cysteine => [Enzyme]-S-sulfanylcysteine. [Enzyme]-cysteine + L-Cysteine <=> [Enzyme]-S-sulfanylcysteine + L-Alanine (R07460, EC 2.8.1.7). Catalysed by cysteine desulfurase: DMT42_10820, DMT42_27320.
